Organism: Cytobacillus oceanisediminis. Proteins placed by automatic annotation (unreviewed entries).

Sub-pathway: (S)-dihydroorotate from bicarbonate
Step 1 of 3: carbamoyl-phosphate synthase (glutamine-hydrolyzing) (EC 6.3.5.5); glutaminase (EC 3.5.1.2). Genes: carA (IQ19_04929, A0A562J970), carA (IQ19_02233, A0A562JWD1)
  hydrogencarbonate + L-glutamine + 2 ATP + H2O = carbamoyl phosphate + L-glutamate + 2 ADP + phosphate + 2 H(+) [RHEA:18633]
  L-glutamine + H2O = L-glutamate + NH4(+) [RHEA:15889]
Step 1 of 3: carbamoyl-phosphate synthase (glutamine-hydrolyzing) (EC 6.3.5.5); carbamoyl-phosphate synthase (ammonia) (EC 6.3.4.16). Genes: carB (IQ19_04930, A0A562J986), carB (IQ19_02234, A0A562JWG0)
  hydrogencarbonate + L-glutamine + 2 ATP + H2O = carbamoyl phosphate + L-glutamate + 2 ADP + phosphate + 2 H(+) [RHEA:18633]
  hydrogencarbonate + NH4(+) + 2 ATP = carbamoyl phosphate + 2 ADP + phosphate + 2 H(+) [RHEA:18029]
Step 2 of 3: aspartate carbamoyltransferase (EC 2.1.3.2). Genes: pyrB (IQ19_02231, A0A562JVT2)
  carbamoyl phosphate + L-aspartate = N-carbamoyl-L-aspartate + phosphate + H(+) [RHEA:20013]
Step 3 of 3: dihydroorotase (EC 3.5.2.3). Genes: pyrC (IQ19_02232, A0A562JVR3)
  (S)-dihydroorotate + H2O = N-carbamoyl-L-aspartate + H(+) [RHEA:24296]

Sub-pathway: orotate from (S)-dihydroorotate (NAD(+) route)
Step 1 of 1: dihydroorotate dehydrogenase (NAD(+)) (EC 1.3.1.14). Genes: pyrD (IQ19_02236, A0A562JVW5)
  (S)-dihydroorotate + NAD(+) = orotate + NADH + H(+) [RHEA:13513]
  (S)-dihydroorotate + A = orotate + AH2 [RHEA:18073]

Sub-pathway: UMP from orotate
Step 1 of 2: orotate phosphoribosyltransferase (EC 2.4.2.10). Genes: pyrE (IQ19_02238, A0A562JVT0)
  orotidine 5'-phosphate + diphosphate = orotate + 5-phospho-alpha-D-ribose 1-diphosphate [RHEA:10380]
Step 2 of 2: orotidine-5'-phosphate decarboxylase (EC 4.1.1.23). Genes: pyrF (IQ19_02237, A0A562JVU1)
  orotidine 5'-phosphate + H(+) = UMP + CO2 [RHEA:11596]

Not placed at a step:
Other members. Genes: pyrK (IQ19_02235, A0A562JWD8)

Pathway: UMP biosynthesis via de novo pathway (pyrimidine metabolism) in Cytobacillus oceanisediminis.
